# Pertussis - Rhodoferax saidenbachensis
KEGG pathway rsb05133
Organism: Rhodoferax saidenbachensis (Prokaryotes > Bacteria > Betaproteobacteria > Rhodoferax)
Projected from a reference pathway through KEGG orthologs, so not all of it need apply to this organism.
Only part of this genome's gene assignments is listed here.
Class: Human Diseases > Infectious disease: bacterial

Pertussis, also known as whooping cough, is an acute respiratory infectious disease caused by a bacteria called Bordetella Pertussis. The characteristic symptoms are paroxysmal cough, inspiratory wheezing and post-tussive vomiting. Following the inhalation of respiratory secretions from an infected individual, bacteria enter the upper respiratory tract and adhere to epithelial cells. Several adhesion factors have been implicated: the filamentous hemagglutinin (FHA), fimbriae, and pertactin (Prn). Pertussis toxin (Ptx) and adenylate cyclase toxin (ACT) have been identified so far as major protein toxins of B. pertussis. PTX is a hexameric AB5-type exotoxin. Catalytic A subunit catalyzes the ADP-ribosylation of the Gi subunits of the heterotrimeric G protein, then inhibits multiple downstream pathways. ACT is able to penetrate the cytoplasmic membrane of host cells and becomes activated through the cleavage and the binding of calmodulin (CaM). Activated ACT converts ATP to cyclic AMP and subverts cellular signaling pathways.

Genes:
RS694_07715: hypothetical protein [K07347]
RS694_02870: secretion protein HlyD [K11003]
RS694_02865: peptidase C39 [K11004]
RS694_05500: channel protein TolC [K12340]
